CDP-diacylglycerol biosynthesis in Bradyrhizobium lablabi

Class: Phospholipid metabolism. Proteins placed by automatic annotation (unreviewed entries).

Sub-pathway: CDP-diacylglycerol from sn-glycerol 3-phosphate
Step 1 of 3: glycerol-3-phosphate 1-O-acyltransferase (EC 2.3.1.15). Genes: CQ14_00680 (A0A0R3MTA7)
  sn-glycerol 3-phosphate + an acyl-CoA = a 1-acyl-sn-glycero-3-phosphate + CoA [RHEA:15325]
Step 3 of 3: phosphatidate cytidylyltransferase (EC 2.7.7.41). Genes: CQ14_32480 (A0A0R3MTC1), SAMN05444159_7305 (A0A1M7EX63)
  a 1,2-diacyl-sn-glycero-3-phosphate + CTP + H(+) = a CDP-1,2-diacyl-sn-glycerol + diphosphate [RHEA:16229]
